Paraburkholderia_fungorum_MAG_07__testmultiplegenomes_RAST_fbamodel_SEED_model (TheMEMOLab/SalmonMicrobialGenomeAtlas_SMGA): Glutathione metabolism
Organism: Paraburkholderia fungorum
5 reactions and 16 genes.
The model file names no subsystems; reactions are grouped by the subsystem or pathway that their identifiers have in BiGG, VMH, KEGG or MetaCyc, so a group may be only a fragment of its pathway.

- ATP + Glycine + gamma-Glutamylcysteine -> ADP + Phosphate + GSH + H+ in the cytosol_0. gamma-L-Glutamyl-L-cysteine:glycine ligase (ADP-forming) (EC 6.3.2.3), encoded by Paraburkholderia_fungorum_MAG_07__testmultiplegenomes.RAST.CDS.5815.
- H2O2 + 2 GSH -> 2 H2O + Oxidized glutathione in the cytosol_0. Glutathione:hydrogen-peroxide oxidoreductase (EC 1.11.1.9), encoded by Paraburkholderia_fungorum_MAG_07__testmultiplegenomes.RAST.CDS.1541 or Paraburkholderia_fungorum_MAG_07__testmultiplegenomes.RAST.CDS.2191.
- H2O + GSH <-> L-Glutamate + Cys-Gly in the cytosol_0. glutathione gamma glutamylaminopeptidase (EC 2.3.2.2, 3.4.19.13), encoded by Paraburkholderia_fungorum_MAG_07__testmultiplegenomes.RAST.CDS.4647 or Paraburkholderia_fungorum_MAG_07__testmultiplegenomes.RAST.CDS.5091 or Paraburkholderia_fungorum_MAG_07__testmultiplegenomes.RAST.CDS.5563 or Paraburkholderia_fungorum_MAG_07__testmultiplegenomes.RAST.CDS.6391 or Paraburkholderia_fungorum_MAG_07__testmultiplegenomes.RAST.CDS.6618.
- ATP + L-Glutamate + L-Cysteine -> ADP + Phosphate + H+ + gamma-Glutamylcysteine in the cytosol_0. L-Glutamate:L-cysteine gamma-ligase (ADP-forming) (EC 6.3.2.2), encoded by Paraburkholderia_fungorum_MAG_07__testmultiplegenomes.RAST.CDS.4081 or Paraburkholderia_fungorum_MAG_07__testmultiplegenomes.RAST.CDS.884.
- H2O + Cys-Gly <-> Glycine + L-Cysteine in the cytosol_0. L cysteinylglycine dipeptidase (EC 3.4.11.1, 3.4.11.2, 3.4.11.23), encoded by (Paraburkholderia_fungorum_MAG_07__testmultiplegenomes.RAST.CDS.578 or Paraburkholderia_fungorum_MAG_07__testmultiplegenomes.RAST.CDS.2173) or Paraburkholderia_fungorum_MAG_07__testmultiplegenomes.RAST.CDS.7070 or Paraburkholderia_fungorum_MAG_07__testmultiplegenomes.RAST.CDS.821 or Paraburkholderia_fungorum_MAG_07__testmultiplegenomes.RAST.CDS.9243 or Paraburkholderia_fungorum_MAG_07__testmultiplegenomes.RAST.CDS.8913 or Paraburkholderia_fungorum_MAG_07__testmultiplegenomes.RAST.CDS.7070.